A KEGG organism pathway
Organism: Spiribacter curvatus (Prokaryotes > Bacteria > other Gammaproteobacteria > Spiribacter)
Derived from the reference map by orthology, which does not show that the pathway is active here.

Reaction sequence 1
(1) L-Glutamate => gamma-L-Glutamyl-L-cysteine. ATP + L-Glutamate + L-Cysteine <=> ADP + Orthophosphate + gamma-L-Glutamyl-L-cysteine (R00894, EC 6.3.2.2). Catalysed by glutamate---cysteine ligase: SPICUR_03990.
(2) gamma-L-Glutamyl-L-cysteine => Glutathione. ATP + gamma-L-Glutamyl-L-cysteine + Glycine <=> ADP + Orthophosphate + Glutathione (R00497, EC 6.3.2.3). Catalysed by glutathione synthase: SPICUR_01735.

Further reactions
* NADPH + Glutathione disulfide => NADP+ + Glutathione. 2 Glutathione + NADP+ <=> Glutathione disulfide + NADPH + H+ (R00115, EC 1.8.1.7). Catalysed by glutathione reductase (NADPH): SPICUR_01405.
* Glutathione => Glutathione disulfide. Hydrogen peroxide + 2 Glutathione <=> Glutathione disulfide + 2 H2O (R00274, EC 1.11.1.9). Catalysed by glutathione peroxidase: SPICUR_09080.
* Glutathione => Cys-Gly + L-Glutamate. Glutathione + H2O <=> Cys-Gly + L-Glutamate (R00494, EC 3.4.19.13). Catalysed by gamma-glutamyltranspeptidase / glutathione hydrolase: SPICUR_05605.
* Glutathione + L-Amino acid => (5-L-Glutamyl)-L-amino acid + Cys-Gly. Glutathione + L-Amino acid <=> Cys-Gly + (5-L-Glutamyl)-L-amino acid (R01262, EC 2.3.2.2). Catalysed by gamma-glutamyltranspeptidase / glutathione hydrolase: SPICUR_05605.
* RX + Glutathione => R-S-Glutathione. RX + Glutathione <=> Halide + R-S-Glutathione (R03522, EC 2.5.1.18). Catalysed by glutathione S-transferase: SPICUR_08950.
* R-S-Glutathione => R-S-Cysteinylglycine + L-Glutamate. R-S-Glutathione + H2O <=> R-S-Cysteinylglycine + L-Glutamate (R03916, EC 2.3.2.2). Catalysed by gamma-glutamyltranspeptidase / glutathione hydrolase: SPICUR_05605.
* NADP+ => NADPH. Isocitrate + NADP+ <=> 2-Oxoglutarate + CO2 + NADPH + H+ (R00267, EC 1.1.1.42). Catalysed by isocitrate dehydrogenase: SPICUR_04160.
* NADP+ => NADPH. beta-D-Glucose 6-phosphate + NADP+ <=> D-Glucono-1,5-lactone 6-phosphate + NADPH + H+ (R02736, EC 1.1.1.363, 1.1.1.49). Catalysed by glucose-6-phosphate 1-dehydrogenase: SPICUR_03875.

The pathway described above: Glutathione metabolism - Spiribacter curvatus
KEGG pathway spiu00480
Class: Metabolism > Metabolism of other amino acids

Modules complete in this genome
* Glutathione biosynthesis, glutamate => glutathione (M00118)
